Hypericibacter-adhaerens (paromita98/RECONSTRUCTION-OF-GENOME-SCALE-METABOLIC-MODEL): polyphosphate metabolism
Organism: Hypericibacter adhaerens
3 reactions and 1 gene.

- PPi + ATP <=> ADP + Triphosphate in the cytosol. polyphosphate kinase (EC 2.7.4.1), encoded by NZ_CP042582_1_3472182_3470110.
- H2O + Guanosine 5'-triphosphate,3'-diphosphate => Phosphate + H+ + Guanosine 3',5'-bis(diphosphate) in the cytosol. Guanosine 3'-diphosphate 5'-triphosphate 5'-phosphohydrolase (EC 3.6.1.11), no gene assigned. KEGG R03409; MetaNetX MNXR100099.
- Phosphate + ATP => PPi + ADP in the cytosol. polyphosphate kinase (EC 2.7.4.1), encoded by NZ_CP042582_1_3472182_3470110.